Gut microbiome atlas model msp_0837: Fatty acid biosynthesis
Organism: unclassified Erysipelotrichaceae (metagenomic species pangenome msp_0837)
10 reactions.
The model file names no subsystems; reactions are grouped by the subsystem or pathway that their identifiers have in BiGG, VMH, KEGG or MetaCyc, so a group may be only a fragment of its pathway.

reaction | equation | compartment | EC | gene rule | PMID
rxn00533: Acetyl-CoA:carbon-dioxide ligase (ADP-forming) | ATP + Acetyl-CoA + H2CO3 <=> ADP + Phosphate + H+ + Malonyl-CoA | cytosol | 6.4.1.2 | - | -
rxn00947: Palmitate:CoA ligase (AMP-forming) | ATP + CoA + H+ + Palmitate => PPi + AMP + Palmitoyl-CoA | cytosol | 6.2.1.3 | - | -
rxn05336: (3R)-3-Hydroxypalmitoyl-[acyl-carrier-protein]:NADP+ oxidoreductase | NADPH + H+ + 3-oxohexadecanoyl-acp => NADP + R-3-hydroxypalmitoyl-acyl-carrierprotein- | cytosol | 1.1.1.100, 2.3.1.85, 2.3.1.86 | - | -
rxn05337: (3R)-3-Hydroxyhexanoyl-[acyl-carrier-protein]:NADP+ oxidoreductase | NADPH + H+ + 3-Oxohexanoyl-[acp] => NADP + D-3-Hydroxyhexanoyl-[acp] | cytosol | 1.1.1.100, 2.3.1.85, 2.3.1.86 | - | -
rxn05338: (3R)-3-Hydroxydecanoyl-[acyl-carrier-protein]:NADP+ oxidoreductase | NADPH + H+ + 3-oxodecanoyl-acp => NADP + (R)-3-Hydroxydecanoyl-[acyl-carrier protein] | cytosol | 1.1.1.100, 2.3.1.85, 2.3.1.86 | - | -
rxn05339: (3R)-3-Hydroxybutanoyl-[acyl-carrier protein]:NADP+ oxidoreductase | NADP + (R)-3-Hydroxybutanoyl-[acyl-carrier protein] <=> NADPH + H+ + Acetoacetyl-ACP | cytosol | 1.1.1.100, 2.3.1.85, 2.3.1.86 | - | -
rxn05340: (3R)-3-Hydroxydodecanoyl-[acyl-carrier-protein]:NADP+ oxidoreductase | NADPH + H+ + 3-oxododecanoyl-acp => NADP + D-3-Hydroxydodecanoyl-[acp] | cytosol | 1.1.1.100, 2.3.1.85, 2.3.1.86 | - | -
rxn05341: (3R)-3-Hydroxyoctanoyl-[acyl-carrier-protein]:NADP+ oxidoreductase | NADPH + H+ + 3-oxooctanoyl-acp => NADP + (R)-3-Hydroxyoctanoyl-[acyl-carrier protein] | cytosol | 1.1.1.100, 2.3.1.85, 2.3.1.86 | - | -
rxn05342: (3R)-3-Hydroxytetradecanoyl-[acyl-carrier-protein]:NADP+ | NADPH + H+ + 3-oxotetradecanoyl-acp => NADP + HMA | cytosol | 1.1.1.100, 2.3.1.85, 2.3.1.86 | - | -
rxn07577: 3oxoacyl-acp reductase (c18:0) | NADPH + H+ + 3-Oxostearoyl-[acp] => NADP + 3-Hydroxystearoyl-[acp] | cytosol | 1.1.1.100 | - | -